MapMan bin: External stimuli response > virus > tobamovirus multiplication > replication host factor (TOM1)
Species: Tripterygium wilfordii
Database: MapMan bin assignment (PLAZA 5.0)
Identifier: 26.11.2.1
Parent bin: External stimuli response > virus > tobamovirus multiplication

Genes assigned to this bin (6):
- TWI14G0700
- TWI23G1257
- TWI38G0653
- TWI38G1274
- TWI53G1271
- TWI74G1452
